Pathway: Citrate cycle (TCA cycle) - Methanosarcina flavescens
KEGG pathway mfz00020
Organism: Methanosarcina flavescens (Prokaryotes > Archaea > Methanobacteriota > Methanosarcina)
Derived from the reference map by orthology, which does not show that the pathway is active here.
Class: Metabolism > Carbohydrate metabolism

The citrate cycle (TCA cycle, Krebs cycle) is an important aerobic pathway for the final steps of the oxidation of carbohydrates and fatty acids. The cycle starts with acetyl-CoA, the activated form of acetate, derived from glycolysis and pyruvate oxidation for carbohydrates and from beta oxidation of fatty acids. The two-carbon acetyl group in acetyl-CoA is transferred to the four-carbon compound of oxaloacetate to form the six-carbon compound of citrate. In a series of reactions two carbons in citrate are oxidized to CO2 and the reaction pathway supplies NADH for use in the oxidative phosphorylation and other metabolic processes. The pathway also supplies important precursor metabolites including 2-oxoglutarate. At the end of the cycle the remaining four-carbon part is transformed back to oxaloacetate. According to the genome sequence data, many organisms seem to lack genes for the full cycle, but contain genes for specific segments.

[Citrate cycle, first carbon oxidation, oxaloacetate => 2-oxoglutarate (module M00010, complete in this genome)]
1. Oxaloacetate + Acetyl-CoA <=> Citrate. Citrate + CoA <=> Acetyl-CoA + H2O + Oxaloacetate (R00351, EC 2.3.3.1, 2.3.3.3). Catalysed by citrate synthase: AOB57_009505; citrate (Re)-synthase: AOB57_007030.
2. Citrate <=> Isocitrate. Citrate <=> cis-Aconitate + H2O (R01325, EC 4.2.1.3). Catalysed by aconitate hydratase: acnA (AOB57_009500). Then: Isocitrate <=> cis-Aconitate + H2O (R01900, EC 4.2.1.3). Catalysed by aconitate hydratase: acnA. Alternatively: Citrate <=> Isocitrate (R01324, EC 4.2.1.3). Catalysed by aconitate hydratase: acnA.
3. Isocitrate <=> 2-Oxoglutarate. Isocitrate + NAD+ <=> 2-Oxoglutarate + CO2 + NADH + H+ (R00709, EC 1.1.1.41). Catalysed by isocitrate dehydrogenase (NAD+): AOB57_007035.

[Citrate cycle (TCA cycle, Krebs cycle) (module M00009, partly present)]
1. Acetyl-CoA + Oxaloacetate <=> Citrate. Reaction R00351 (AOB57_009505, AOB57_007030), as in step 1 of module M00010.
2. Citrate <=> Isocitrate. Reaction R01325 (acnA), as in step 2 of module M00010. Then: Reaction R01900 (acnA), as in step 2 of module M00010. Alternatively: Reaction R01324 (acnA), as in step 2 of module M00010.
3. Isocitrate <=> 2-Oxoglutarate. Reaction R00709 (AOB57_007035), as in step 3 of module M00010.
4. 2-Oxoglutarate + Enzyme N6-(lipoyl)lysine => [Dihydrolipoyllysine-residue succinyltransferase] S-succinyldihydrolipoyllysine. Reaction R00621 then R03316 or R01700. No gene is listed for this step.
5. [Dihydrolipoyllysine-residue succinyltransferase] S-succinyldihydrolipoyllysine <=> Succinyl-CoA + Enzyme N6-(dihydrolipoyl)lysine. Reaction R02570. No gene is listed for this step.
6. Enzyme N6-(dihydrolipoyl)lysine <=> Enzyme N6-(lipoyl)lysine. Reaction R07618. No gene is listed for this step.
* Alternative to steps 4-5: 2-Oxoglutarate <=> Succinyl-CoA. 2 Reduced ferredoxin + Succinyl-CoA + CO2 + 2 H+ <=> 2 Oxidized ferredoxin + 2-Oxoglutarate + CoA (R01197, EC 1.2.7.11, 1.2.7.3). Catalysed by 2-oxoglutarate/2-oxoacid ferredoxin oxidoreductase subunit alpha: AOB57_002715; 2-oxoglutarate/2-oxoacid ferredoxin oxidoreductase subunit beta: AOB57_002720.
7. Succinyl-CoA <=> Succinate. Reaction R00405 or R00432 or R00727 or R10343. No gene is listed for this step.
8. Succinate <=> Fumarate. Quinone + Succinate <=> Hydroquinone + Fumarate (R02164, EC 1.3.5.1). Catalysed by succinate dehydrogenase flavoprotein subunit: AOB57_012175; succinate dehydrogenase iron-sulfur subunit: AOB57_012170.
9. Fumarate <=> (S)-Malate. (S)-Malate <=> Fumarate + H2O (R01082, EC 4.2.1.2). Catalysed by fumarate hydratase subunit alpha: AOB57_013475; fumarate hydratase subunit beta: AOB57_013480; fumarate hydratase, class II: AOB57_012165.
10. (S)-Malate <=> Oxaloacetate. (S)-Malate + NAD+ <=> Oxaloacetate + NADH + H+ (R00342, EC 1.1.1.37). Catalysed by malate dehydrogenase: mdh (AOB57_009800).

[Further reactions]
* Pyruvate <=> Acetyl-CoA. 2 Reduced ferredoxin + Acetyl-CoA + CO2 + 2 H+ <=> 2 Oxidized ferredoxin + Pyruvate + CoA (R01196, EC 1.2.7.1, 1.2.7.11). Catalysed by pyruvate ferredoxin oxidoreductase alpha subunit: porA (AOB57_008490); pyruvate ferredoxin oxidoreductase beta subunit: AOB57_008485, AOB57_012690; pyruvate ferredoxin oxidoreductase delta subunit: AOB57_008495; pyruvate ferredoxin oxidoreductase gamma subunit: AOB57_008500; 2-oxoglutarate/2-oxoacid ferredoxin oxidoreductase subunit alpha: AOB57_002715; 2-oxoglutarate/2-oxoacid ferredoxin oxidoreductase subunit beta: AOB57_002720.
* Pyruvate => Oxaloacetate. ATP + Pyruvate + HCO3- <=> ADP + Orthophosphate + Oxaloacetate (R00344, EC 6.4.1.1). Catalysed by pyruvate carboxylase subunit A: AOB57_004670; pyruvate carboxylase subunit B: oadA (AOB57_004675).

[Compounds on the reference map, across all species]
Pyruvate; Acetyl-CoA; 2-Oxoglutarate; Oxaloacetate; Succinate; Thiamin diphosphate; Phosphoenolpyruvate; Succinyl-CoA; Fumarate; (S)-Malate; Citrate; Isocitrate; cis-Aconitate; 2-(alpha-Hydroxyethyl)thiamine diphosphate; Oxalosuccinate; 3-Carboxy-1-hydroxypropyl-ThPP; Enzyme N6-(lipoyl)lysine; Enzyme N6-(dihydrolipoyl)lysine; [Dihydrolipoyllysine-residue succinyltransferase] S-succinyldihydrolipoyllysine; [Dihydrolipoyllysine-residue acetyltransferase] S-acetyldihydrolipoyllysine

[Modules complete in this genome]
* Citrate cycle, first carbon oxidation, oxaloacetate => 2-oxoglutarate (M00010)
* Pyruvate oxidation, pyruvate => acetyl-CoA (M00307)

[Related pathways]
* Glycolysis / Gluconeogenesis; Fatty acid degradation; Oxidative phosphorylation; Arginine biosynthesis; Alanine, aspartate and glutamate metabolism; Valine, leucine and isoleucine degradation; Tyrosine metabolism; D-Amino acid metabolism; Glyoxylate and dicarboxylate metabolism
